Organism: Acidihalobacter prosperus. Proteins placed by automatic annotation (unreviewed entries).

Sub-pathway: (S)-dihydroorotate from bicarbonate
Step 1 of 3: carbamoyl-phosphate synthase (glutamine-hydrolyzing) (EC 6.3.5.5); glutaminase (EC 3.5.1.2). Genes: carA (Thpro_020050, A0A1A6C6Z6)
  hydrogencarbonate + L-glutamine + 2 ATP + H2O = carbamoyl phosphate + L-glutamate + 2 ADP + phosphate + 2 H(+) [RHEA:18633]
  L-glutamine + H2O = L-glutamate + NH4(+) [RHEA:15889]
Step 1 of 3: carbamoyl-phosphate synthase (glutamine-hydrolyzing) (EC 6.3.5.5); carbamoyl-phosphate synthase (ammonia) (EC 6.3.4.16). Genes: carB (Thpro_020051, A0A1A6C712)
  hydrogencarbonate + L-glutamine + 2 ATP + H2O = carbamoyl phosphate + L-glutamate + 2 ADP + phosphate + 2 H(+) [RHEA:18633]
  hydrogencarbonate + NH4(+) + 2 ATP = carbamoyl phosphate + 2 ADP + phosphate + 2 H(+) [RHEA:18029]
Step 2 of 3: aspartate carbamoyltransferase (EC 2.1.3.2). Genes: pyrB (Thpro_022389, A0A1A6C0R3)
  carbamoyl phosphate + L-aspartate = N-carbamoyl-L-aspartate + phosphate + H(+) [RHEA:20013]
Step 3 of 3: dihydroorotase (EC 3.5.2.3). Genes: pyrC (Thpro_020084, A0A1A6C727)
  (S)-dihydroorotate + H2O = N-carbamoyl-L-aspartate + H(+) [RHEA:24296]

Sub-pathway: UMP from orotate
Step 1 of 2: orotate phosphoribosyltransferase (EC 2.4.2.10). Genes: pyrE (Thpro_022549, A0A1A6C174)
  orotidine 5'-phosphate + diphosphate = orotate + 5-phospho-alpha-D-ribose 1-diphosphate [RHEA:10380]
Step 2 of 2: orotidine-5'-phosphate decarboxylase (EC 4.1.1.23). Genes: pyrF (Thpro_020199, A0A1A6C7E0)
  orotidine 5'-phosphate + H(+) = UMP + CO2 [RHEA:11596]

Not placed at a step:
Member. Genes: pyrD (Thpro_021720, A0A1A6C499)
  (S)-dihydroorotate + A = orotate + AH2 [RHEA:18073]

Pathway: UMP biosynthesis via de novo pathway (pyrimidine metabolism) in Acidihalobacter prosperus.
